Toluene degradation - Pseudorhizobium flavum
KEGG pathway rfv00623
Organism: Pseudorhizobium flavum (Prokaryotes > Bacteria > Alphaproteobacteria > Pseudorhizobium)
Derived from the reference map by orthology, which does not show that the pathway is active here.
Only part of this genome's gene assignments is listed here.
Class: Metabolism > Xenobiotics biodegradation and metabolism

Reactions:
* 3-Chloro-2-methyldienelactone => 3-Chloro-2-methylmaleylacetate. 3-Chloro-2-methyldienelactone + H2O <=> 3-Chloro-2-methylmaleylacetate (R09220, EC 3.1.1.45). Catalysed by carboxymethylenebutenolidase: RFYW14_00685.
* 2-Chloro-5-methyl-cis-dienelactone => 2-Chloro-5-methylmaleylacetate. 2-Chloro-5-methyl-cis-dienelactone + H2O <=> 2-Chloro-5-methylmaleylacetate (R09222, EC 3.1.1.45). Catalysed by carboxymethylenebutenolidase: RFYW14_00685.
